# Multi-process regulation > circadian clock system

Organism: Setaria viridis
Source: MapMan bin assignment (PLAZA 5.0)

Multi-process regulation > circadian clock system > core oscillator protein (LHY/CCA1) (1):
- LOC117861503 (protein CCA1)

Multi-process regulation > circadian clock system > transcriptional CCA1 coregulator (CSU4) (1):
LOC117844539

Multi-process regulation > circadian clock system > evening oscillator protein (TOC1) (1):
LOC117862454

Multi-process regulation > circadian clock system > time-of-day-dependent expressed repressor (PRR) (4):
- LOC117833043 (two-component response regulator-like APRR9)
- LOC117837064 (two-component response regulator-like PRR73)
- LOC117842219 (two-component response regulator-like PRR37)
- LOC117844604 (two-component response regulator-like PRR95)

Multi-process regulation > circadian clock system > morning element regulation (4):
- LOC117841671 (transcription factor TCP7)
- LOC117857618 (transcription factor TCP20)
- LOC117842362 (uncharacterized LOC117842362)
- LOC117856760 (uncharacterized LOC117856760)

Multi-process regulation > circadian clock system > evening element regulation (11):
- LOC117837529 (protein LNK1)
- LOC117840261 (protein ELF4-LIKE 4)
- LOC117843019 (protein ELF4-LIKE 4)
- LOC117848663 (ELF3-like protein 2)
- LOC117852333 (protein REVEILLE 6)
- LOC117853788 (protein REVEILLE 8)
- LOC117855098 (transcription factor PCL1)
- LOC117856121 (protein LNK2)
- LOC117856904 (protein HEADING DATE 3B)
- LOC117866319 (protein ELF4-LIKE 4)
- LOC117866937 (protein REVEILLE 6)

Multi-process regulation > circadian clock system > circadian clock regulator (TIC) (1):
- LOC117845150 (protein TIME FOR COFFEE)

Multi-process regulation > circadian clock system > circadian clock regulator (FIO1) (1):
LOC117864922

Multi-process regulation > circadian clock system > light-dependent circadian clock regulator (XCT) (1):
- LOC117846224 (protein XAP5 CIRCADIAN TIMEKEEPER)

Identifier: 27.1
Parent bin: Multi-process regulation
Child terms with annotated genes: Multi-process regulation > circadian clock system > core oscillator protein (LHY/CCA1) (1); Multi-process regulation > circadian clock system > transcriptional CCA1 coregulator (CSU4) (1); Multi-process regulation > circadian clock system > evening oscillator protein (TOC1) (1); Multi-process regulation > circadian clock system > time-of-day-dependent expressed repressor (PRR) (4); Multi-process regulation > circadian clock system > morning element regulation (4); Multi-process regulation > circadian clock system > evening element regulation (11); Multi-process regulation > circadian clock system > circadian clock regulator (TIC) (1); Multi-process regulation > circadian clock system > circadian clock regulator (FIO1) (1); Multi-process regulation > circadian clock system > light-dependent circadian clock regulator (XCT) (1)
